Fructose and mannose metabolism - Trichinella spiralis
KEGG pathway tsp00051
Organism: Trichinella spiralis (Eukaryotes > Animals > other Ecdysozoa > Nematodes)
Projected from a reference pathway through KEGG orthologs, so not all of it need apply to this organism.
Class: Metabolism > Carbohydrate metabolism

GDP-Man biosynthesis, Man => GDP-Man (module M01015, complete in this genome):
(1) D-Mannose => D-Mannose 6-phosphate. ATP + D-Mannose <=> ADP + D-Mannose 6-phosphate (R01326, EC 2.7.1.1). Catalysed by hexokinase: Tsp_08386.
(2) D-Mannose 6-phosphate <=> D-Mannose 1-phosphate (R01818, EC 5.4.2.8). Catalysed by phosphomannomutase: Tsp_00480.
(3) D-Mannose 1-phosphate => GDP-mannose. GTP + D-Mannose 1-phosphate <=> Diphosphate + GDP-mannose (R00885, EC 2.7.7.13). Catalysed by mannose-1-phosphate guanylyltransferase: Tsp_09734, Tsp_12498, Tsp_13343, Tsp_08522.

GDP-L-Fuc biosynthesis, GDP-Man => GDP-L-Fuc (module M01016, complete in this genome):
(1) GDP-mannose => GDP-4-dehydro-6-deoxy-D-mannose. GDP-mannose <=> GDP-4-dehydro-6-deoxy-D-mannose + H2O (R00888, EC 4.2.1.47). Catalysed by GDPmannose 4,6-dehydratase: Tsp_07896.
(2) GDP-4-dehydro-6-deoxy-D-mannose => GDP-L-fucose. GDP-L-fucose + NADP+ <=> GDP-4-dehydro-6-deoxy-D-mannose + NADPH + H+ (R05692, EC 1.1.1.271). Catalysed by GDP-L-fucose synthase: Tsp_04311, Tsp_06828.

Further reactions:
D-Fructose 6-phosphate <=> D-Mannose 6-phosphate. D-Mannose 6-phosphate <=> D-Fructose 6-phosphate (R00772, EC 5.3.1.8). Catalysed by mannose-6-phosphate isomerase: Tsp_04037.
D-Fructose => D-Fructose 6-phosphate. ATP + D-Fructose <=> ADP + D-Fructose 6-phosphate (R00760, EC 2.7.1.1). Catalysed by hexokinase: Tsp_08386.
D-Fructose 6-phosphate => D-Fructose 1,6-bisphosphate. ATP + D-Fructose 6-phosphate <=> ADP + D-Fructose 1,6-bisphosphate (R00756, EC 2.7.1.11). Catalysed by 6-phosphofructokinase 1: Tsp_02091, Tsp_05639, Tsp_01783.
D-Fructose 1,6-bisphosphate => D-Fructose 6-phosphate. D-Fructose 1,6-bisphosphate + H2O <=> D-Fructose 6-phosphate + Orthophosphate (R00762, EC 3.1.3.11). Catalysed by fructose-1,6-bisphosphatase I: Tsp_00778.
D-Fructose 1,6-bisphosphate <=> D-Glyceraldehyde 3-phosphate. D-Fructose 1,6-bisphosphate <=> Glycerone phosphate + D-Glyceraldehyde 3-phosphate (R01068, EC 4.1.2.13). Catalysed by fructose-bisphosphate aldolase, class I: Tsp_09639.
D-Glyceraldehyde 3-phosphate <=> Glycerone phosphate (R01015, EC 5.3.1.1). Catalysed by triosephosphate isomerase (TIM): Tsp_05343.
D-Fructose 1-phosphate <=> Glycerone phosphate + D-Glyceraldehyde (R02568, EC 4.1.2.13). Catalysed by fructose-bisphosphate aldolase, class I: Tsp_09639.

Modules complete in this genome:
GDP-L-Fuc biosynthesis, GDP-Man => GDP-L-Fuc (M01016)
GDP-Man biosynthesis, Man => GDP-Man (M01015)
GDP-Man biosynthesis, Fru-6P => GDP-Man (M01000)
